Organism: Aegilops tauschii
Source: MapMan bin assignment (PLAZA 5.0)

Small GTPase (4):
AET5Gv20243100, AET3Gv20396200, AET3Gv20465300, AET7Gv20831300

Guanyl-nucleotide exchange factor (2):
AET7Gv21141700 AET4Gv20397800

Sar1-GTPase-regulating (2):
AET7Gv20023800, AET6Gv20044900

MapMan bin: Vesicle trafficking > ER export trafficking > Coat protein II (COPII) coatomer machinery > coat protein recruiting
Identifier: 22.1.1.2
Parent bin: Vesicle trafficking > ER export trafficking > Coat protein II (COPII) coatomer machinery
Child terms with annotated genes: Vesicle trafficking > ER export trafficking > Coat protein II (COPII) coatomer machinery > coat protein recruiting > small GTPase (Sar1) (4); Vesicle trafficking > ER export trafficking > Coat protein II (COPII) coatomer machinery > coat protein recruiting > guanyl-nucleotide exchange factor (Sec12) (2); Vesicle trafficking > ER export trafficking > Coat protein II (COPII) coatomer machinery > coat protein recruiting > Sar1-GTPase-regulating protein (Sec16) (2)
